Organism: Lysobacter antibioticus. Proteins placed by automatic annotation (unreviewed entries).

Sub-pathway: IMP from 5-formamido-1-(5-phospho-D-ribosyl)imidazole-4-carboxamide
Step 1 of 1: IMP cyclohydrolase (EC 3.5.4.10); phosphoribosylaminoimidazolecarboxamide formyltransferase (EC 2.1.2.3). Genes: purH (LA76x_4319, A0A0S2FFY2)
  IMP + H2O = 5-formamido-1-(5-phospho-D-ribosyl)imidazole-4-carboxamide [RHEA:18445]
  (6R)-10-formyltetrahydrofolate + 5-amino-1-(5-phospho-beta-D-ribosyl)imidazole-4-carboxamide = 5-formamido-1-(5-phospho-D-ribosyl)imidazole-4-carboxamide + (6S)-5,6,7,8-tetrahydrofolate [RHEA:22192]

Sub-pathway: N(1)-(5-phospho-D-ribosyl)glycinamide from 5-phospho-alpha-D-ribose 1-diphosphate
Step 1 of 2: amidophosphoribosyltransferase (EC 2.4.2.14). Genes: purF (LA76x_3834, A0A0S2DTN3)
  5-phospho-beta-D-ribosylamine + L-glutamate + diphosphate = 5-phospho-alpha-D-ribose 1-diphosphate + L-glutamine + H2O [RHEA:14905]
Step 2 of 2: phosphoribosylamine--glycine ligase (EC 6.3.4.13). Genes: purD (LA76x_4322, A0A0S2DXE6)
  5-phospho-beta-D-ribosylamine + glycine + ATP = N(1)-(5-phospho-beta-D-ribosyl)glycinamide + ADP + phosphate + H(+) [RHEA:17453]

Sub-pathway: N(2)-formyl-N(1)-(5-phospho-D-ribosyl)glycinamide from N(1)-(5-phospho-D-ribosyl)glycinamide (formate route)
Step 1 of 1: phosphoribosylglycinamide formyltransferase 2 (EC 6.3.1.21). Genes: purT (LA76x_3602, A0A0S2FDU4)
  N(1)-(5-phospho-beta-D-ribosyl)glycinamide + formate + ATP = N(2)-formyl-N(1)-(5-phospho-beta-D-ribosyl)glycinamide + ADP + phosphate + H(+) [RHEA:24829]

Sub-pathway: 5-amino-1-(5-phospho-D-ribosyl)imidazole from N(2)-formyl-N(1)-(5-phospho-D-ribosyl)glycinamide
Step 1 of 2: phosphoribosylformylglycinamidine synthase (EC 6.3.5.3). Genes: purL (LA76x_1122, A0A0S2F730)
  N(2)-formyl-N(1)-(5-phospho-beta-D-ribosyl)glycinamide + L-glutamine + ATP + H2O = 2-formamido-N(1)-(5-O-phospho-beta-D-ribosyl)acetamidine + L-glutamate + ADP + phosphate + H(+) [RHEA:17129]
Step 2 of 2: phosphoribosylformylglycinamidine cyclo-ligase (EC 6.3.3.1). Genes: purM (LA76x_1586, A0A0S2F854)
  2-formamido-N(1)-(5-O-phospho-beta-D-ribosyl)acetamidine + ATP = 5-amino-1-(5-phospho-beta-D-ribosyl)imidazole + ADP + phosphate + H(+) [RHEA:23032]

Sub-pathway: 5-amino-1-(5-phospho-D-ribosyl)imidazole-4-carboxylate from 5-amino-1-(5-phospho-D-ribosyl)imidazole (N5-CAIR route)
Step 1 of 2: 5-(carboxyamino)imidazole ribonucleotide synthase (EC 6.3.4.18). Genes: purK (LA76x_1726, A0A0S2F8L3)
  5-amino-1-(5-phospho-beta-D-ribosyl)imidazole + hydrogencarbonate + ATP = 5-carboxyamino-1-(5-phospho-D-ribosyl)imidazole + ADP + phosphate + 2 H(+) [RHEA:19317]
Step 2 of 2: 5-(carboxyamino)imidazole ribonucleotide mutase (EC 5.4.99.18). Genes: purE (LA76x_1725, A0A0S2F8J2)
  5-carboxyamino-1-(5-phospho-D-ribosyl)imidazole + H(+) = 5-amino-1-(5-phospho-D-ribosyl)imidazole-4-carboxylate [RHEA:13193]

Sub-pathway: 5-amino-1-(5-phospho-D-ribosyl)imidazole-4-carboxamide from 5-amino-1-(5-phospho-D-ribosyl)imidazole-4-carboxylate
Step 1 of 2: phosphoribosylaminoimidazolesuccinocarboxamide synthase (EC 6.3.2.6). Genes: purC (LA76x_1029, A0A0S2DX48)
  5-amino-1-(5-phospho-D-ribosyl)imidazole-4-carboxylate + L-aspartate + ATP = (2S)-2-[5-amino-1-(5-phospho-beta-D-ribosyl)imidazole-4-carboxamido]succinate + ADP + phosphate + 2 H(+) [RHEA:22628]
Step 2 of 2: adenylosuccinate lyase (EC 4.3.2.2). Genes: purB (LA76x_2500, A0A0S2DUC8)
  N(6)-(1,2-dicarboxyethyl)-AMP = fumarate + AMP [RHEA:16853]
  (2S)-2-[5-amino-1-(5-phospho-beta-D-ribosyl)imidazole-4-carboxamido]succinate = 5-amino-1-(5-phospho-beta-D-ribosyl)imidazole-4-carboxamide + fumarate [RHEA:23920]

Pathway: IMP biosynthesis via de novo pathway (purine metabolism) in Lysobacter antibioticus.
